One subsystem of Pfuscoglaucum (Penicillium-GEMs), a genome-scale metabolic model of Penicillium fuscoglaucum: 4 reactions and 4 genes.
The model file names no subsystems; reactions are grouped by the subsystem or pathway that their identifiers have in BiGG, VMH, KEGG or MetaCyc, so a group may be only a fragment of its pathway.

1. no name ENZRXN-16952
   CoA + ATP + ferulate -> feruloyl-CoA + diphosphate + AMP  (CCO-CYTOSOL)
   Genes: PfusFM041S070-1g09625

2. no name ENZRXN-15272
   H2O + oleoyl-CoA -> CoA + H+ + oleate  (CCO-CYTOSOL)
   Genes: PfusFM041S033-1g06131 or PfusFM041S040-1g06959

3. no name ENZRXN-15169
   palmitoyl-CoA + H2O -> palmitate + H+ + CoA  (CCO-CYTOSOL)
   Genes: PfusFM041S033-1g06131 or PfusFM041S040-1g06959

4. no name ENZRXN-20074
   L-phenylalanine -> ammonium + trans-cinnamate  (CCO-CYTOSOL)
   Genes: PfusFM041S104-1g11480

Genes: PfusFM041S070-1g09625, PfusFM041S033-1g06131, PfusFM041S040-1g06959, PfusFM041S104-1g11480

Subsystem: suberin monomers biosynthesis